One subsystem of EMBL GEMs Pseudomonas caeni DSM 24390, a genome-scale metabolic model of Pseudomonas caeni DSM 24390: 3 reactions and 2 genes.
The model file names no subsystems; reactions are grouped by the subsystem or pathway that their identifiers have in BiGG, VMH, KEGG or MetaCyc, so a group may be only a fragment of its pathway.

- Dihydroneopterin -> Glycolaldehyde + 2 Amino 4 hydroxy 6 hydroxymethyl 7 8 dihydropteridine in the cytosol. Dihydroneopterin aldolase, no gene assigned.
- 4-Aminobenzoate + 2 Amino 4 hydroxy 6 hydroxymethyl 7 8 dihydropteridine -> Dihydropteroate + H2O in the cytosol. Dihydropteroate synthase, encoded by WP_022965145.1.
- Chorismate + Ammonium -> 4-amino-4-deoxychorismate + H2O in the cytosol. PABB (EC 2.6.1.85), encoded by WP_022965584.1.

Subsystem: Folate biosynthesis